Pathway: Phenylalanine, tyrosine and tryptophan biosynthesis - Candidatus Xianfuyuplasma coldseepsis
KEGG pathway xcl00400
Organism: Candidatus Xianfuyuplasma coldseepsis (Prokaryotes > Bacteria > Mycoplasmatota > Xianfuyuplasma)
Derived from the reference map by orthology, which does not show that the pathway is active here.
Class: Metabolism > Amino acid metabolism

[Shikimate pathway, phosphoenolpyruvate + erythrose-4P => chorismate (module M00022, partly present)]
1. Phosphoenolpyruvate + D-Erythrose 4-phosphate => 2-Dehydro-3-deoxy-D-arabino-heptonate 7-phosphate. Phosphoenolpyruvate + D-Erythrose 4-phosphate + H2O <=> 2-Dehydro-3-deoxy-D-arabino-heptonate 7-phosphate + Orthophosphate (R01826, EC 2.5.1.54). Catalysed by 3-deoxy-7-phosphoheptulonate synthase: aroF (G4Z02_03930).
2. 2-Dehydro-3-deoxy-D-arabino-heptonate 7-phosphate => 3-Dehydroquinate. 2-Dehydro-3-deoxy-D-arabino-heptonate 7-phosphate <=> 3-Dehydroquinate + Orthophosphate (R03083, EC 4.2.3.4). Catalysed by 3-dehydroquinate synthase: aroB (G4Z02_03905).
3. 3-Dehydroquinate <=> 3-Dehydroshikimate. 3-Dehydroquinate <=> 3-Dehydroshikimate + H2O (R03084, EC 4.2.1.10). Catalysed by 3-dehydroquinate dehydratase II: aroQ (G4Z02_03925).
4. 3-Dehydroshikimate <=> Shikimate. Reaction R02413. No gene is listed for this step.
5. Shikimate => Shikimate 3-phosphate. Reaction R02412. No gene is listed for this step.
6. Shikimate 3-phosphate <=> 5-O-(1-Carboxyvinyl)-3-phosphoshikimate. Phosphoenolpyruvate + Shikimate 3-phosphate <=> Orthophosphate + 5-O-(1-Carboxyvinyl)-3-phosphoshikimate (R03460, EC 2.5.1.19). Catalysed by 3-phosphoshikimate 1-carboxyvinyltransferase: aroA (G4Z02_03900).
7. 5-O-(1-Carboxyvinyl)-3-phosphoshikimate => Chorismate. 5-O-(1-Carboxyvinyl)-3-phosphoshikimate <=> Chorismate + Orthophosphate (R01714, EC 4.2.3.5). Catalysed by chorismate synthase: aroC (G4Z02_03910).

[Tyrosine biosynthesis, chorismate => HPP => tyrosine (module M00025, partly present)]
1. Chorismate <=> Prephenate (R01715, EC 5.4.99.5). Catalysed by chorismate mutase: G4Z02_03915.
2. Prephenate <=> 3-(4-Hydroxyphenyl)pyruvate. Prephenate + NAD+ <=> 3-(4-Hydroxyphenyl)pyruvate + CO2 + NADH + H+ (R01728, EC 1.3.1.12). Catalysed by prephenate dehydrogenase: G4Z02_03895.
3. 3-(4-Hydroxyphenyl)pyruvate <=> L-Tyrosine. L-Tyrosine + 2-Oxoglutarate <=> 3-(4-Hydroxyphenyl)pyruvate + L-Glutamate (R00734, EC 2.6.1.1). Catalysed by aspartate aminotransferase: G4Z02_00075.

[Further reactions]
Indoleglycerol phosphate <=> L-Tryptophan. L-Serine + Indoleglycerol phosphate <=> L-Tryptophan + D-Glyceraldehyde 3-phosphate + H2O (R02722, EC 4.2.1.20). Catalysed by tryptophan synthase beta chain: trpB (G4Z02_03085).
Phenylpyruvate <=> L-Phenylalanine. L-Phenylalanine + 2-Oxoglutarate <=> Phenylpyruvate + L-Glutamate (R00694, EC 2.6.1.1). Catalysed by aspartate aminotransferase: G4Z02_00075.
Indoleglycerol phosphate <=> Indole. Indoleglycerol phosphate <=> Indole + D-Glyceraldehyde 3-phosphate (R02340, EC 4.2.1.20). Catalysed by tryptophan synthase beta chain: trpB.
Indole => L-Tryptophan. L-Serine + Indole <=> L-Tryptophan + H2O (R00674, EC 4.2.1.20). Catalysed by tryptophan synthase beta chain: trpB.
